Pathway: Fatty acid biosynthesis - Streptomyces rutgersensis
KEGG pathway srug00061
Organism: Streptomyces rutgersensis (Prokaryotes > Bacteria > Actinomycetota > Streptomyces)
Genes are placed on KEGG's reference pathway by orthology. The organism may not use every step.
Class: Metabolism > Lipid metabolism

[Fatty acid biosynthesis, initiation (module M00082, partly present)]
1) Acetyl-CoA <=> Malonyl-CoA. ATP + Acetyl-CoA + HCO3- <=> ADP + Orthophosphate + Malonyl-CoA (R00742, EC 6.4.1.2). Catalysed by acetyl-CoA/propionyl-CoA/long-chain acyl-CoA carboxylase, biotin carboxylase, biotin carboxyl carrier protein: F0345_09640.
2) Malonyl-CoA => Malonyl-[acyl-carrier protein]. Malonyl-CoA + Acyl-carrier protein <=> CoA + Malonyl-[acyl-carrier protein] (R01626, EC 2.3.1.39). Catalysed by [acyl-carrier-protein] S-malonyltransferase: F0345_07475.
3) From the substrate of step 1: Acetyl-CoA => Acetyl-[acyl-carrier protein]. Reaction R01624. No gene is listed for this step.
4) Acetyl-[acyl-carrier protein] + Malonyl-[acyl-carrier protein] => Acetoacetyl-[acp]. Acetyl-[acyl-carrier protein] + Malonyl-[acyl-carrier protein] <=> Acetoacetyl-[acp] + CO2 + Acyl-carrier protein (R04355, EC 2.3.1.179). Catalysed by 3-oxoacyl-[acyl-carrier-protein] synthase II: F0345_07490.
Alternative to steps 3-4: Acetyl-CoA + Malonyl-[acyl-carrier protein] => Acetoacetyl-[acp]. Acetyl-CoA + Malonyl-[acyl-carrier protein] <=> Acetoacetyl-[acp] + CoA + CO2 (R10707, EC 2.3.1.180). Catalysed by 3-oxoacyl-[acyl-carrier-protein] synthase III: F0345_00985, fabH (F0345_07480), fabH (F0345_25345).

[Further reactions]
Acetoacetyl-[acp] <=> (3R)-3-Hydroxybutanoyl-[acyl-carrier protein]. (3R)-3-Hydroxybutanoyl-[acyl-carrier protein] + NADP+ <=> Acetoacetyl-[acp] + NADPH + H+ (R04533, EC 1.1.1.100). Catalysed by 3-oxoacyl-[acyl-carrier protein] reductase: F0345_02685, F0345_02860, fabG (F0345_05115), F0345_05190, F0345_11430.
Butyryl-[acp] + Malonyl-[acyl-carrier protein] => 3-Oxohexanoyl-[acp]. Butyryl-[acp] + Malonyl-[acyl-carrier protein] <=> 3-Oxohexanoyl-[acp] + CO2 + Acyl-carrier protein (R04952, EC 2.3.1.179). Catalysed by 3-oxoacyl-[acyl-carrier-protein] synthase II: F0345_07490.
3-Oxohexanoyl-[acp] <=> (3R)-3-Hydroxyhexanoyl-[acyl-carrier protein]. (3R)-3-Hydroxyhexanoyl-[acyl-carrier protein] + NADP+ <=> 3-Oxohexanoyl-[acp] + NADPH + H+ (R04953, EC 1.1.1.100). Catalysed by 3-oxoacyl-[acyl-carrier protein] reductase: F0345_02685, F0345_02860, fabG, F0345_05190, F0345_11430.
Hexanoyl-[acp] + Malonyl-[acyl-carrier protein] => 3-Oxooctanoyl-[acp]. Hexanoyl-[acp] + Malonyl-[acyl-carrier protein] <=> 3-Oxooctanoyl-[acp] + CO2 + Acyl-carrier protein (R04957, EC 2.3.1.179). Catalysed by 3-oxoacyl-[acyl-carrier-protein] synthase II: F0345_07490.
3-Oxooctanoyl-[acp] <=> (3R)-3-Hydroxyoctanoyl-[acyl-carrier protein]. (3R)-3-Hydroxyoctanoyl-[acyl-carrier protein] + NADP+ <=> 3-Oxooctanoyl-[acp] + NADPH + H+ (R04536, EC 1.1.1.100). Catalysed by 3-oxoacyl-[acyl-carrier protein] reductase: F0345_02685, F0345_02860, fabG, F0345_05190, F0345_11430.
Octanoyl-[acp] + Malonyl-[acyl-carrier protein] => 3-Oxodecanoyl-[acp]. Octanoyl-[acp] + Malonyl-[acyl-carrier protein] <=> 3-Oxodecanoyl-[acp] + CO2 + Acyl-carrier protein (R04960, EC 2.3.1.179). Catalysed by 3-oxoacyl-[acyl-carrier-protein] synthase II: F0345_07490.
3-Oxodecanoyl-[acp] <=> (3R)-3-Hydroxydecanoyl-[acyl-carrier protein]. (3R)-3-Hydroxydecanoyl-[acyl-carrier protein] + NADP+ <=> 3-Oxodecanoyl-[acp] + NADPH (R04534, EC 1.1.1.100). Catalysed by 3-oxoacyl-[acyl-carrier protein] reductase: F0345_02685, F0345_02860, fabG, F0345_05190, F0345_11430.
Decanoyl-[acp] + Malonyl-[acyl-carrier protein] => 3-Oxododecanoyl-[acp]. Decanoyl-[acp] + Malonyl-[acyl-carrier protein] <=> 3-Oxododecanoyl-[acp] + CO2 + Acyl-carrier protein (R04963, EC 2.3.1.179). Catalysed by 3-oxoacyl-[acyl-carrier-protein] synthase II: F0345_07490.
3-Oxododecanoyl-[acp] <=> (3R)-3-Hydroxydodecanoyl-[acyl-carrier protein]. (3R)-3-Hydroxydodecanoyl-[acyl-carrier protein] + NADP+ <=> 3-Oxododecanoyl-[acp] + NADPH + H+ (R04964, EC 1.1.1.100). Catalysed by 3-oxoacyl-[acyl-carrier protein] reductase: F0345_02685, F0345_02860, fabG, F0345_05190, F0345_11430.
Dodecanoyl-[acyl-carrier protein] + Malonyl-[acyl-carrier protein] => 3-Oxotetradecanoyl-[acp]. Dodecanoyl-[acyl-carrier protein] + Malonyl-[acyl-carrier protein] <=> 3-Oxotetradecanoyl-[acp] + CO2 + Acyl-carrier protein (R04726, EC 2.3.1.179). Catalysed by 3-oxoacyl-[acyl-carrier-protein] synthase II: F0345_07490.
3-Oxotetradecanoyl-[acp] <=> (3R)-3-Hydroxytetradecanoyl-[acyl-carrier protein]. (3R)-3-Hydroxytetradecanoyl-[acyl-carrier protein] + NADP+ <=> 3-Oxotetradecanoyl-[acp] + NADPH + H+ (R04566, EC 1.1.1.100). Catalysed by 3-oxoacyl-[acyl-carrier protein] reductase: F0345_02685, F0345_02860, fabG, F0345_05190, F0345_11430.
Tetradecanoyl-[acp] + Malonyl-[acyl-carrier protein] => 3-Oxohexadecanoyl-[acp]. Tetradecanoyl-[acp] + Malonyl-[acyl-carrier protein] <=> 3-Oxohexadecanoyl-[acp] + CO2 + Acyl-carrier protein (R04968, EC 2.3.1.179). Catalysed by 3-oxoacyl-[acyl-carrier-protein] synthase II: F0345_07490.
3-Oxohexadecanoyl-[acp] <=> (3R)-3-Hydroxypalmitoyl-[acyl-carrier protein]. (3R)-3-Hydroxypalmitoyl-[acyl-carrier protein] + NADP+ <=> 3-Oxohexadecanoyl-[acp] + NADPH + H+ (R04543, EC 1.1.1.100). Catalysed by 3-oxoacyl-[acyl-carrier protein] reductase: F0345_02685, F0345_02860, fabG, F0345_05190, F0345_11430.
Hexadecanoic acid => Palmitoyl-CoA. ATP + Hexadecanoic acid + CoA <=> AMP + Palmitoyl-CoA + Diphosphate (R01280, EC 6.2.1.3). Catalysed by long-chain-fatty-acid---CoA ligase: F0345_04560, F0345_06355, F0345_08045, F0345_11420, F0345_25320, F0345_25515.
Acyl-[acyl-carrier protein] + Malonyl-[acyl-carrier protein] => 3-Oxoacyl-[acyl-carrier protein]. Acyl-[acyl-carrier protein] + Malonyl-[acyl-carrier protein] <=> 3-Oxoacyl-[acyl-carrier protein] + CO2 + Acyl-carrier protein (R02768, EC 2.3.1.179). Catalysed by 3-oxoacyl-[acyl-carrier-protein] synthase II: F0345_07490.
3-Oxoacyl-[acyl-carrier protein] <=> (3R)-3-Hydroxyacyl-[acyl-carrier protein]. (3R)-3-Hydroxyacyl-[acyl-carrier protein] + NADP+ <=> 3-Oxoacyl-[acyl-carrier protein] + NADPH + H+ (R02767, EC 1.1.1.100). Catalysed by 3-oxoacyl-[acyl-carrier protein] reductase: F0345_02685, F0345_02860, fabG, F0345_05190, F0345_11430.
Hexadecanoyl-[acp] + Malonyl-[acyl-carrier protein] => 3-Oxostearoyl-[acp]. Hexadecanoyl-[acp] + Malonyl-[acyl-carrier protein] <=> 3-Oxostearoyl-[acp] + Acyl-carrier protein + CO2 (R07762, EC 2.3.1.179). Catalysed by 3-oxoacyl-[acyl-carrier-protein] synthase II: F0345_07490.
3-Oxostearoyl-[acp] <=> (3R)-3-Hydroxyoctadecanoyl-[acyl-carrier protein]. 3-Oxostearoyl-[acp] + NADPH + H+ <=> (3R)-3-Hydroxyoctadecanoyl-[acyl-carrier protein] + NADP+ (R07763, EC 1.1.1.100). Catalysed by 3-oxoacyl-[acyl-carrier protein] reductase: F0345_02685, F0345_02860, fabG, F0345_05190, F0345_11430.
Octadecanoyl-[acyl-carrier protein] => Oleoyl-[acyl-carrier protein]. Octadecanoyl-[acyl-carrier protein] + 2 Reduced ferredoxin + Oxygen + 2 H+ <=> Oleoyl-[acyl-carrier protein] + 2 Oxidized ferredoxin + 2 H2O (R03370, EC 1.14.19.2). Catalysed by acyl-[acyl-carrier protein] desaturase: F0345_25630.
Hexadecanoyl-[acp] => Hexadecenoyl-[acyl-carrier protein]. Hexadecanoyl-[acp] + 2 Reduced ferredoxin + Oxygen + 2 H+ <=> Hexadecenoyl-[acyl-carrier protein] + 2 Oxidized ferredoxin + 2 H2O (R08161, EC 1.14.19.2). Catalysed by acyl-[acyl-carrier protein] desaturase: F0345_25630.
Long-chain fatty acid => Long-chain acyl-CoA. ATP + Long-chain fatty acid + CoA <=> AMP + Diphosphate + Long-chain acyl-CoA (R00390, EC 6.2.1.3). Catalysed by long-chain-fatty-acid---CoA ligase: F0345_04560, F0345_06355, F0345_08045, F0345_11420, F0345_25320, F0345_25515.

[Other genes on the map]
F0345_01235: acyl carrier protein [K02078]
F0345_07485: acyl carrier protein [K02078]
F0345_00650: SDR family oxidoreductase [K28220; EC 1.1.-.-]

[Modules complete in this genome]
beta-Oxidation, acyl-CoA synthesis (M00086)
